Molybdopterin biosynthesis in Brachybacterium avium

Class: Cofactor biosynthesis. Proteins placed by automatic annotation (unreviewed entries).

Member: molybdopterin molybdotransferase (EC 2.10.1.1). Genes: CFK39_12255 (A0A220UEN4)
  adenylyl-molybdopterin + molybdate = Mo-molybdopterin + AMP + H(+) [RHEA:35047]
Member: GTP 3',8-cyclase (EC 4.1.99.22). Genes: moaA (CFK39_12295, A0A220UE96)
  GTP + AH2 + S-adenosyl-L-methionine = (8S)-3',8-cyclo-7,8-dihydroguanosine 5'-triphosphate + 5'-deoxyadenosine + L-methionine + A + H(+) [RHEA:49576]
Member: cyclic pyranopterin monophosphate synthase (EC 4.6.1.17). Genes: moaC (CFK39_12305, A0A220UE37)
  (8S)-3',8-cyclo-7,8-dihydroguanosine 5'-triphosphate = cyclic pyranopterin phosphate + diphosphate [RHEA:49580]
